4 hydroxyphenylacetate catabolism in Burkholderia mallei ATCC 23344
Subsystem of EMBL GEMs Burkholderia mallei ATCC 23344, a genome-scale metabolic model of Burkholderia mallei ATCC 23344. It holds 8 reactions and 9 genes.
The model file names no subsystems; reactions are grouped by the subsystem or pathway that their identifiers have in BiGG, VMH, KEGG or MetaCyc, so a group may be only a fragment of its pathway.

- FADH2 + O2 + 4-Hydroxyphenylacetate → FAD + H2O + 3-4-Dihydroxyphenylacetate in the cytosol. 4 hydroxyphenylacetate 3 monooxygenase FADH2 (EC 1.14.14.9), encoded by YP_103217.1 or YP_106450.1.
- O2 + 3-4-Dihydroxyphenylacetate → H+ + 2-Hydroxy-5-carboxymethylmuconate-Semialdehyde in the cytosol. 3 4 dihydroxyphenylacetate 2 3 dioxygenase (EC 1.13.11.15), encoded by YP_105792.1.
- H2O + NAD+ + 2-Hydroxy-5-carboxymethylmuconate-Semialdehyde → 2 H+ + NADH + 5-Carboxymethyl-2-hydroxymuconate in the cytosol. 4 carboxy 2 hydroxymuconate 6 semialdehyde dehydrogenase (EC 1.2.1.60), encoded by YP_105793.1.
- 5-Carboxymethyl-2-hydroxymuconate → 5-Carboxy-2-oxohept-3-enedioate in the cytosol. 5 carboxymethyl 2 hydroxymuconate delta isomerase (EC 5.3.3.10), encoded by YP_105791.1.
- H+ + 5-Carboxy-2-oxohept-3-enedioate → CO2 + 2-Hydroxyhepta-2-4-dienedioate in the cytosol. 5 carboxy 2 oxohept 3 enedioate decarboxylation, encoded by YP_105395.1 or YP_105795.1.
- H2O + 2-Hydroxyhepta-2-4-dienedioate → 4-Hydroxy-2-ketopimelate in the cytosol. 2hh24dd hydratase, encoded by YP_105790.1.
- 4-Hydroxy-2-ketopimelate → Pyruvate + Succinic semialdehyde in the cytosol. 4h2kpi Lyase (EC 4.1.2.52), encoded by YP_101995.1.
- H+ + NADH + O2 + 4-Hydroxyphenylacetate → H2O + NAD+ + 3-4-Dihydroxyphenylacetate in the cytosol. 4 hydroxyphenylacetate 3 monooxygenase nadh (EC 1.14.14.9), encoded by YP_103217.1 or YP_106450.1.